Clusters of the STRING functional association network
Organism: Streptomyces celluloflavus

Tetrapyrrole biosynthetic process, and Cytochrome complex assembly: GCA_000720995_00039, GCA_000720995_00398, GCA_000720995_00399, GCA_000720995_00816, GCA_000720995_00817, GCA_000720995_00963, GCA_000720995_01094, GCA_000720995_01095, GCA_000720995_01096, GCA_000720995_01097, GCA_000720995_01098, GCA_000720995_01100, GCA_000720995_02436, GCA_000720995_02437, GCA_000720995_02438, GCA_000720995_02439, GCA_000720995_02440, GCA_000720995_02441, GCA_000720995_02442, GCA_000720995_02443, GCA_000720995_02444, GCA_000720995_03025, GCA_000720995_03026, GCA_000720995_03038, GCA_000720995_03937, GCA_000720995_04787, GCA_000720995_05533, GCA_000720995_05534, GCA_000720995_05535, GCA_000720995_05536, GCA_000720995_05708, GCA_000720995_05712, GCA_000720995_05714, GCA_000720995_06043, GCA_000720995_06354, GCA_000720995_06668, GCA_000720995_06670, GCA_000720995_06671, GCA_000720995_06706, GCA_000720995_06707, GCA_000720995_06708, GCA_000720995_06710, GCA_000720995_06711, GCA_000720995_06764, GCA_000720995_06773, GCA_000720995_06774, GCA_000720995_06775, GCA_000720995_06776, GCA_000720995_06777, GCA_000720995_06778, GCA_000720995_06779
Tetrapyrrole biosynthetic process, and Cytochrome complex assembly: GCA_000720995_00039, GCA_000720995_00398, GCA_000720995_00399, GCA_000720995_00816, GCA_000720995_00817, GCA_000720995_00963, GCA_000720995_01094, GCA_000720995_01095, GCA_000720995_01096, GCA_000720995_01097, GCA_000720995_01098, GCA_000720995_01100, GCA_000720995_02436, GCA_000720995_02437, GCA_000720995_02438, GCA_000720995_02439, GCA_000720995_02440, GCA_000720995_02441, GCA_000720995_02442, GCA_000720995_02443, GCA_000720995_02444, GCA_000720995_03025, GCA_000720995_03026, GCA_000720995_03038, GCA_000720995_03937, GCA_000720995_04787, GCA_000720995_05533, GCA_000720995_05534, GCA_000720995_05535, GCA_000720995_05536, GCA_000720995_05708, GCA_000720995_05712, GCA_000720995_05714, GCA_000720995_06043, GCA_000720995_06354, GCA_000720995_06668, GCA_000720995_06670, GCA_000720995_06671, GCA_000720995_06764, GCA_000720995_06773, GCA_000720995_06774, GCA_000720995_06775, GCA_000720995_06776, GCA_000720995_06777, GCA_000720995_06778, GCA_000720995_06779
Mixed, incl. Heme biosynthetic process, and Cytochrome complex assembly: GCA_000720995_00039, GCA_000720995_02436, GCA_000720995_02437, GCA_000720995_02438, GCA_000720995_02439, GCA_000720995_02440, GCA_000720995_02441, GCA_000720995_02442, GCA_000720995_02443, GCA_000720995_02444, GCA_000720995_03025, GCA_000720995_03026, GCA_000720995_03038, GCA_000720995_03937, GCA_000720995_04787, GCA_000720995_06043, GCA_000720995_06764, GCA_000720995_06773, GCA_000720995_06774, GCA_000720995_06775, GCA_000720995_06776, GCA_000720995_06777, GCA_000720995_06778, GCA_000720995_06779
Porphyrin biosynthesis, and Uroporphyrinogen-III synthase HemD: GCA_000720995_00039, GCA_000720995_02437, GCA_000720995_03025, GCA_000720995_03026, GCA_000720995_03038, GCA_000720995_03937, GCA_000720995_04787, GCA_000720995_06043, GCA_000720995_06764, GCA_000720995_06773, GCA_000720995_06774, GCA_000720995_06775, GCA_000720995_06776
Protoporphyrinogen IX metabolic process: GCA_000720995_02437, GCA_000720995_06773, GCA_000720995_06774, GCA_000720995_06775, GCA_000720995_06776
Porphyrin biosynthesis: GCA_000720995_00039, GCA_000720995_03025, GCA_000720995_03026, GCA_000720995_03038, GCA_000720995_04787
Cytochrome complex assembly, and AhpC/TSA family: GCA_000720995_02438, GCA_000720995_02440, GCA_000720995_02441, GCA_000720995_02442, GCA_000720995_02443
Cobalamin metabolic process: GCA_000720995_00398, GCA_000720995_00399, GCA_000720995_01094, GCA_000720995_01095, GCA_000720995_01096, GCA_000720995_01097, GCA_000720995_01098, GCA_000720995_01100, GCA_000720995_05533, GCA_000720995_05534, GCA_000720995_05535, GCA_000720995_05536, GCA_000720995_05708, GCA_000720995_05712, GCA_000720995_05714, GCA_000720995_06354, GCA_000720995_06668, GCA_000720995_06670, GCA_000720995_06671
Cobalamin metabolic process: GCA_000720995_00398, GCA_000720995_01094, GCA_000720995_01095, GCA_000720995_01096, GCA_000720995_01097, GCA_000720995_01098, GCA_000720995_01100, GCA_000720995_05533, GCA_000720995_05534, GCA_000720995_05535, GCA_000720995_05536, GCA_000720995_06668, GCA_000720995_06670, GCA_000720995_06671
Cobalamin transport, and AAA domain: GCA_000720995_01094, GCA_000720995_01095, GCA_000720995_01097, GCA_000720995_01098, GCA_000720995_01100
Tetrapyrrole (Corrin/Porphyrin) Methylases, and Cobalamin metabolic process: GCA_000720995_05533, GCA_000720995_05535, GCA_000720995_05536, GCA_000720995_06670, GCA_000720995_06671
Mixed, incl. RNA-DNA hybrid ribonuclease activity, and Folate biosynthesis: GCA_000720995_06706, GCA_000720995_06707, GCA_000720995_06708, GCA_000720995_06710, GCA_000720995_06711
Mixed, incl. Sterol catabolic process, and Enoyl-(Acyl carrier protein) reductase: GCA_000720995_05697, GCA_000720995_05698, GCA_000720995_05699, GCA_000720995_05700, GCA_000720995_05701
Mixed, incl. Site of DNA damage, and Inositol phosphate phosphatase activity: GCA_000720995_02390, GCA_000720995_02391, GCA_000720995_04082, GCA_000720995_04083, GCA_000720995_04084
Thiamine-containing compound metabolic process, and Ribosome biogenesis: GCA_000720995_01328, GCA_000720995_01330, GCA_000720995_01331, GCA_000720995_01333, GCA_000720995_01334, GCA_000720995_01335, GCA_000720995_01404, GCA_000720995_02481, GCA_000720995_03246, GCA_000720995_04508, GCA_000720995_05367, GCA_000720995_05368, GCA_000720995_06235, GCA_000720995_06237, GCA_000720995_06238, GCA_000720995_06239, GCA_000720995_06340
Thiamine diphosphate metabolic process: GCA_000720995_01330, GCA_000720995_01333, GCA_000720995_01334, GCA_000720995_01335, GCA_000720995_01404, GCA_000720995_03246, GCA_000720995_05367, GCA_000720995_06340
Mixed, incl. Ribosome biogenesis, and Regulation of transcription by RNA polymerase II: GCA_000720995_02481, GCA_000720995_04508, GCA_000720995_05368, GCA_000720995_06235, GCA_000720995_06237, GCA_000720995_06238, GCA_000720995_06239
Mixed, incl. tRNA threonylcarbamoyladenosine modification, and N-terminal protein amino acid acetylation: GCA_000720995_05061, GCA_000720995_05063, GCA_000720995_05064, GCA_000720995_05065, GCA_000720995_05066, GCA_000720995_05068, GCA_000720995_05071, GCA_000720995_05072, GCA_000720995_05081, GCA_000720995_05082, GCA_000720995_05083, GCA_000720995_05084, GCA_000720995_05085, GCA_000720995_05537
tRNA threonylcarbamoyladenosine modification: GCA_000720995_05072, GCA_000720995_05082, GCA_000720995_05083, GCA_000720995_05084, GCA_000720995_05537
Ribosomally synthesised peptide in actinomycetes, and Domain of unknown function (DUF397): GCA_000720995_05061, GCA_000720995_05063, GCA_000720995_05064, GCA_000720995_05065, GCA_000720995_05066
Mixed, incl. Pyridoxal phosphate metabolic process, and acyl-CoA hydrolase activity: GCA_000720995_00062, GCA_000720995_00063, GCA_000720995_00426, GCA_000720995_00428, GCA_000720995_00429, GCA_000720995_00430, GCA_000720995_00431, GCA_000720995_00432, GCA_000720995_00433, GCA_000720995_00434, GCA_000720995_00435, GCA_000720995_00436, GCA_000720995_01780, GCA_000720995_01781, GCA_000720995_01782, GCA_000720995_01783, GCA_000720995_04640, GCA_000720995_06058, GCA_000720995_06311, GCA_000720995_06807, GCA_000720995_06809
Mixed, incl. Pyridoxal phosphate metabolic process, and Thioesterase-like superfamily: GCA_000720995_00062, GCA_000720995_00063, GCA_000720995_00426, GCA_000720995_00428, GCA_000720995_00429, GCA_000720995_00430, GCA_000720995_00431, GCA_000720995_00432, GCA_000720995_00433, GCA_000720995_00434, GCA_000720995_00435, GCA_000720995_00436, GCA_000720995_04640, GCA_000720995_06058, GCA_000720995_06311
Mixed, incl. Pyridoxal phosphate metabolic process, and Ubiquitin-like protein transferase activity: GCA_000720995_00426, GCA_000720995_00428, GCA_000720995_00429, GCA_000720995_00430, GCA_000720995_00432, GCA_000720995_00434, GCA_000720995_00435, GCA_000720995_00436, GCA_000720995_04640, GCA_000720995_06311
Mixed, incl. Ubiquitin-like protein transferase activity, and CDP-alcohol phosphatidyltransferase: GCA_000720995_00426, GCA_000720995_00428, GCA_000720995_00429, GCA_000720995_00430, GCA_000720995_00432
Mixed, incl. Regulation of pH, and Cobaltochelatase activity: GCA_000720995_01780, GCA_000720995_01781, GCA_000720995_01782, GCA_000720995_01783, GCA_000720995_06807, GCA_000720995_06809
Mixed, incl. Protein of unknown function (DUF4232), and Tetratricopeptide repeat: GCA_000720995_00326, GCA_000720995_00878, GCA_000720995_01210, GCA_000720995_01890, GCA_000720995_02042, GCA_000720995_02167, GCA_000720995_03982, GCA_000720995_05132, GCA_000720995_05133, GCA_000720995_05134, GCA_000720995_05135, GCA_000720995_05136, GCA_000720995_05137, GCA_000720995_05138, GCA_000720995_05308
Mixed, incl. Protein of unknown function (DUF4232), and Tetratricopeptide repeat: GCA_000720995_00326, GCA_000720995_00878, GCA_000720995_01210, GCA_000720995_01890, GCA_000720995_02042, GCA_000720995_02167, GCA_000720995_03982
Mixed, incl. Glycosyl transferase 4-like domain, and Pentose phosphate pathway: GCA_000720995_05132, GCA_000720995_05133, GCA_000720995_05134, GCA_000720995_05135, GCA_000720995_05136
Mixed, incl. Ergothioneine metabolic process, and Iron-sulfur cluster assembly: GCA_000720995_00004, GCA_000720995_00005, GCA_000720995_00011, GCA_000720995_00012, GCA_000720995_00013, GCA_000720995_00014, GCA_000720995_00015, GCA_000720995_00016, GCA_000720995_00019, GCA_000720995_00590, GCA_000720995_00676, GCA_000720995_00799, GCA_000720995_01116, GCA_000720995_01117, GCA_000720995_01133, GCA_000720995_01134, GCA_000720995_01140, GCA_000720995_01146, GCA_000720995_01148, GCA_000720995_01149, GCA_000720995_01150, GCA_000720995_01151, GCA_000720995_01152, GCA_000720995_01153, GCA_000720995_01155, GCA_000720995_01156, GCA_000720995_01157, GCA_000720995_01367, GCA_000720995_02897, GCA_000720995_03554, GCA_000720995_04105, GCA_000720995_04514, GCA_000720995_05730, GCA_000720995_05930, GCA_000720995_06981
Mixed, incl. Iron-sulfur cluster assembly, and Photosynthesis - antenna proteins: GCA_000720995_00676, GCA_000720995_00799, GCA_000720995_01116, GCA_000720995_01117, GCA_000720995_01133, GCA_000720995_01134, GCA_000720995_01146, GCA_000720995_01148, GCA_000720995_01149, GCA_000720995_01150, GCA_000720995_01151, GCA_000720995_01152, GCA_000720995_01153, GCA_000720995_01155, GCA_000720995_01156, GCA_000720995_01157, GCA_000720995_01367, GCA_000720995_03554, GCA_000720995_04105, GCA_000720995_05730
Mixed, incl. Iron-sulfur cluster assembly, and Photosynthesis - antenna proteins: GCA_000720995_00676, GCA_000720995_00799, GCA_000720995_01146, GCA_000720995_01148, GCA_000720995_01149, GCA_000720995_01150, GCA_000720995_01151, GCA_000720995_01152, GCA_000720995_01153, GCA_000720995_01155, GCA_000720995_01156, GCA_000720995_01157, GCA_000720995_01367, GCA_000720995_04105, GCA_000720995_05730
Mixed, incl. Iron-sulfur cluster assembly, and Small Multidrug Resistance protein: GCA_000720995_01146, GCA_000720995_01148, GCA_000720995_01149, GCA_000720995_01150, GCA_000720995_01151, GCA_000720995_01152, GCA_000720995_01153, GCA_000720995_01155, GCA_000720995_01156, GCA_000720995_01157
Iron-sulfur cluster assembly, and Cysteine desulfurase activity: GCA_000720995_01150, GCA_000720995_01151, GCA_000720995_01152, GCA_000720995_01153, GCA_000720995_01155
Mixed, incl. Acetyltransferase (GNAT) domain, and DSBA-like thioredoxin domain: GCA_000720995_01116, GCA_000720995_01117, GCA_000720995_01133, GCA_000720995_01134, GCA_000720995_03554
Mixed, incl. Ergothioneine metabolic process, and Sulfatase-modifying factor enzyme 1: GCA_000720995_00004, GCA_000720995_00005, GCA_000720995_00011, GCA_000720995_00012, GCA_000720995_00013, GCA_000720995_00014, GCA_000720995_00015, GCA_000720995_00016, GCA_000720995_00019, GCA_000720995_00590, GCA_000720995_01140, GCA_000720995_02897, GCA_000720995_04514, GCA_000720995_05930, GCA_000720995_06981
Ergothioneine metabolic process: GCA_000720995_00013, GCA_000720995_00014, GCA_000720995_00015, GCA_000720995_00016, GCA_000720995_06981
Valine, leucine and isoleucine degradation, and NAD+ binding: GCA_000720995_00024, GCA_000720995_00154, GCA_000720995_00155, GCA_000720995_00156, GCA_000720995_00157, GCA_000720995_00158, GCA_000720995_00217, GCA_000720995_00335, GCA_000720995_00346, GCA_000720995_00543, GCA_000720995_00544, GCA_000720995_00706, GCA_000720995_00938, GCA_000720995_01082, GCA_000720995_01384, GCA_000720995_01611, GCA_000720995_01701, GCA_000720995_02691, GCA_000720995_02755, GCA_000720995_02769, GCA_000720995_03027, GCA_000720995_03042, GCA_000720995_03043, GCA_000720995_03144, GCA_000720995_03452, GCA_000720995_03492, GCA_000720995_03523, GCA_000720995_03729, GCA_000720995_04104, GCA_000720995_04399, GCA_000720995_04635, GCA_000720995_05522, GCA_000720995_05663, GCA_000720995_05664, GCA_000720995_05665, GCA_000720995_05666, GCA_000720995_05838, GCA_000720995_06003, GCA_000720995_06004, GCA_000720995_06005, GCA_000720995_06057, GCA_000720995_06164, GCA_000720995_06314, GCA_000720995_06720, GCA_000720995_06877, GCA_000720995_07249
Mixed, incl. Transglycosylase associated protein, and Cell pole: GCA_000720995_00004, GCA_000720995_00005, GCA_000720995_00590, GCA_000720995_01140, GCA_000720995_05930
Mixed, incl. Peroxidase activity, and Homeodomain-like domain: GCA_000720995_00968, GCA_000720995_00970, GCA_000720995_00971, GCA_000720995_00972, GCA_000720995_00973, GCA_000720995_02137, GCA_000720995_02146, GCA_000720995_02164, GCA_000720995_02165, GCA_000720995_04009, GCA_000720995_04010, GCA_000720995_04012, GCA_000720995_04407, GCA_000720995_05473, GCA_000720995_05474, GCA_000720995_05475, GCA_000720995_05684, GCA_000720995_05822, GCA_000720995_06230, GCA_000720995_06231, GCA_000720995_06573, GCA_000720995_06574, GCA_000720995_06575, GCA_000720995_06576, GCA_000720995_06752, GCA_000720995_07433
Mixed, incl. Peroxidase activity, and Homeodomain-like domain: GCA_000720995_00968, GCA_000720995_00970, GCA_000720995_00971, GCA_000720995_00972, GCA_000720995_00973, GCA_000720995_02137, GCA_000720995_02146, GCA_000720995_02164, GCA_000720995_02165, GCA_000720995_04407, GCA_000720995_05684, GCA_000720995_05822, GCA_000720995_06230, GCA_000720995_06231, GCA_000720995_07433
